# LOC105041458 targets

Organism: Elaeis guineensis
Source: PlantRegMap
Method: promoter scan with the factor's binding motif, no further support

Genes with the motif in their promoter (180):
LOC105048779, LOC105034225, LOC105037638, LOC105034057, LOC105061190, LOC105036363, LOC105041754, LOC105035185, LOC105037703, LOC105045447, LOC105039277, LOC105040664, LOC105050577, LOC105044701, LOC105040582, LOC105034658, LOC105046182, LOC105046218, LOC105036160, LOC105057054, LOC105061466, LOC105036451, LOC105041569, LOC105044460, LOC105043795,
LOC105036888, LOC105041072, LOC105061192, LOC105036621, LOC105034737, LOC105047823, LOC105053681, LOC105038471, LOC105043317, LOC105032375, LOC105041576, LOC105044343, LOC105060678, LOC105034339, LOC105039688, LOC105037067, LOC105044899, LOC105042185, LOC105055743, LOC105053691, LOC105033855, LOC105036115, LOC105031976, LOC105032483, LOC105040093,
LOC105059410, LOC105051858, LOC105056736, LOC105043568, LOC105037922, LOC105036674, LOC105048584, LOC105049150, LOC105050086, LOC105036322, LOC105053952, LOC105033232, LOC105036923, LOC105050948, LOC105044382, LOC105043949, LOC105059180, LOC105045324, LOC105059244, LOC105060706, LOC105051949, LOC105050954, LOC105056590, LOC105036561, LOC105045016,
LOC105061274, LOC105055221, LOC105037468, LOC105053343, LOC105045675, LOC105047493, LOC105057288, LOC105038328, LOC105041992, LOC105032337, LOC105034575, LOC105056067, LOC105056230, LOC105044791, LOC105040814, LOC105058037, LOC105049885, LOC105051871, LOC105053361, LOC105058886, LOC105033620, LOC105044243, LOC105048351, LOC105051049, LOC105053124,
LOC105043889, LOC105036655, LOC105051286, LOC105033521, LOC105045115, LOC105034051, LOC105042211, LOC105053213, LOC105032322, LOC105035520, LOC105032874, LOC105057597, LOC105040592, LOC105031995, LOC105050799, LOC105056092, LOC105052342, LOC105043547, LOC105037800, LOC105042686, LOC105040768, LOC105034326, LOC105046748, LOC105042484, LOC105052751,
LOC105044533, LOC105033829, LOC105041320, LOC105048525, LOC105039307, LOC105035506, LOC105033965, LOC105042861, LOC105031981, LOC105047753, LOC105043714, LOC105061570, TRNAG-UCC, LOC105049139, LOC105061383, LOC105059964, LOC105052959, LOC105054617, LOC105035527, LOC105051319, LOC105050686, LOC105037634, LOC105045988, LOC105052820, LOC105049202,
LOC105043415, LOC105050145, LOC105053163, LOC105050270, LOC105043993, LOC105035498, LOC105048097, LOC105047208, LOC105051644, LOC105051492, LOC105039768, LOC105037216, LOC105054134, LOC105037496, LOC105044222, LOC105034198, LOC105045944, LOC105044777, LOC105050773, LOC105056094, LOC105043659, LOC105039551, LOC105043247, LOC105040264, LOC105055129,
LOC105046553, LOC105033917, LOC105046621, LOC105036183, LOC105042600

Product: probable WRKY transcription factor 65
